Biotin biosynthesis in Arcobacter acticola

Class: Cofactor biosynthesis. Proteins placed by automatic annotation (unreviewed entries).

Sub-pathway: 7,8-diaminononanoate from 8-amino-7-oxononanoate (SAM route)
Step 1 of 1: adenosylmethionine--8-amino-7-oxononanoate transaminase (EC 2.6.1.62). Genes: bioA (AACT_2162, A0A6M8EQC5)
  (8S)-8-amino-7-oxononanoate + S-adenosyl-L-methionine = S-adenosyl-4-methylsulfanyl-2-oxobutanoate + (7R,8S)-7,8-diammoniononanoate [RHEA:16861]

Sub-pathway: biotin from 7,8-diaminononanoate
Step 1 of 2: dethiobiotin synthase (EC 6.3.3.3). Genes: bioD (AACT_2432, A0A6M8EYC0)
  (7R,8S)-7,8-diammoniononanoate + CO2 + ATP = (4R,5S)-dethiobiotin + ADP + phosphate + 3 H(+) [RHEA:15805]
Step 2 of 2: biotin synthase (EC 2.8.1.6). Genes: bioB (AACT_2843, A0A6M8EKK6)
  (4R,5S)-dethiobiotin + (sulfur carrier)-SH + 2 reduced [2Fe-2S]-[ferredoxin] + 2 S-adenosyl-L-methionine = (sulfur carrier)-H + biotin + 2 5'-deoxyadenosine + 2 L-methionine + 2 oxidized [2Fe-2S]-[ferredoxin] [RHEA:22060]
